Pathway: Biosynthesis of various other secondary metabolites - Paraburkholderia caribensis
KEGG pathway bcai00997
Organism: Paraburkholderia caribensis (Prokaryotes > Bacteria > Betaproteobacteria > Paraburkholderia)
Derived from the reference map by orthology, which does not show that the pathway is active here.
Class: Metabolism > Biosynthesis of other secondary metabolites

[Reactions]
L-Lysine => N6-Hydroxy-L-lysine. L-Lysine + Oxygen + NADPH + H+ <=> N6-Hydroxy-L-lysine + NADP+ + H2O (R00448, EC 1.14.13.59). Catalysed by lysine N6-hydroxylase: K788_0006333.
N6-Hydroxy-L-lysine => N6-Acetyl-N6-hydroxy-L-lysine. Acetyl-CoA + N6-Hydroxy-L-lysine <=> CoA + N6-Acetyl-N6-hydroxy-L-lysine (R03168, EC 2.3.1.102). Catalysed by acetyl CoA:N6-hydroxylysine acetyl transferase: K788_0006296, K788_0006293.
